Organism: Amaranthus hypochondriacus
Source: AhypochondriacusCyc enzyme list, placed on PMN pathways by enzyme name (computationally predicted pathway/genome database)

Reactions in order:
1. L-glutamine + H2O => L-glutamate + ammonia + H+ (EC 3.5.1.38, 3.5.1.2)
   enzyme: glutaminase, encoded by AH013816, AH000163, AH002082, AH001446, AH023767, AH022665, AH022071, AH016605, AH005541, AH016126, AH006000, AH017859, AH017414, AH017711, AH010824, AH012007, AH006686, AH007763, AH007004, AH009206, AH006688, AH020364, AH020448, AH002549, AH003551
2. L-glutamate + ATP => γ-L-glutamyl 5-phosphate + ADP (EC 2.7.2.11)
   enzyme: glutamate 5-kinase, encoded by AH022993, AH016447
3. γ-L-glutamyl 5-phosphate + NADPH + H+ => L-glutamate 5-semialdehyde + phosphate + NADP+ (EC 1.2.1.41)
   enzyme: glutamate-5-semialdehyde dehydrogenase, encoded by AH022993, AH016447
4. an electron-transfer quinone + L-proline [in] => an electron-transfer quinol + H+ [in] + (S)-1-pyrroline-5-carboxylate [in] (EC 1.5.5.2; location: inner membrane (sensu Gram-negative Bacteria))
   enzyme: proline dehydrogenase, encoded by AH022924, AH022925, AH016491
5. H+ + H2O + (S)-1-pyrroline-5-carboxylate <=> L-glutamate 5-semialdehyde (spontaneous)
6. L-glutamate + L-glutamate 5-semialdehyde => L-ornithine + 2-oxoglutarate (EC 2.6.1.13)
   enzyme: ornithine aminotransferase, encoded by AH014703
   follows step 3
7. H2O + L-arginine => urea + L-ornithine (EC 3.5.3.1)
   enzyme: arginase, encoded by AH022280, AH009124
8. L-ornithine + carbamoyl phosphate <=> H+ + L-citrulline + phosphate (EC 2.1.3.3)
   enzyme: ornithine carbamoyltransferase, encoded by AH023788, AH011379, AH011617
   follows step 6

Genes (36): AH013816, AH000163, AH002082, AH001446, AH023767, AH022665, AH022071, AH016605, AH005541, AH016126, AH006000, AH017859, AH017414, AH017711, AH010824, AH012007, AH006686, AH007763, AH007004, AH009206, AH006688, AH020364, AH020448, AH002549, AH003551, AH022993, AH016447, AH022924, AH022925, AH016491, AH014703, AH022280, AH009124, AH023788, AH011379, AH011617

This is the pathway L-citrulline biosynthesis

Identifier: CITRULBIO-PWY
Pathway class: L-citrulline Biosynthesis
Linked pathways: L-proline -> L-proline biosynthesis I; L-glutamine -> L-glutamine biosynthesis I
Evidence in the reference record: computational

Summary (from the reference record of this pathway):
General Information: L-citrulline is a non-standard amino acid that is not normally incorporated into proteins during protein synthesis. The name citrulline was coined in 1930 from Citrullus lanatus var lanatus, the Latin name of the watermelon, from which it was first isolated. Citrulline might be an import metabolite involved in the shuttling of nitrogen between the mitochondrion and chloroplast. The existence of an ornithine-citrulline shuttle has been speculated. This shuttle would allow the safe transport of the toxic metabolite ammonia in the form of amino acids. The ornithine-citrulline shuttle also provides a means for the transport of carbon dioxide from mitochondria to plastids [PMID 16143558]. L-ornithine is an important precursor in the biosynthesis of polyamines. Note on the pathway's relevance in Arabidopsis: To the best of our knowledge, the pathway presented here has not been confirmed although all the steps of which it is composed have enzymes associated to them (experimentally demonstrated or not). For this reason, we have kept this pathway in the database until further evidence proves or disprove its existence. In plants, the conversion of L-glutamate to L-glutamate-5-semialdehyde is catalyzed by a bifunctional enzyme, δ1-pyrroline-5-carboxylate synthetase, that has both γ-glutamyl kinase and γ-glutamyl phosphate reductase activities [PMID 9223347].
